Organism: Alicyclobacillus tolerans. Proteins placed by automatic annotation (unreviewed entries).

Member: phosphatidylglycerol--prolipoprotein diacylglyceryl transferase (EC 2.5.1.145). Genes: lgt (SAMN05443507_101177, A0A1M6K8V0)
  L-cysteinyl-[prolipoprotein] + a 1,2-diacyl-sn-glycero-3-phospho-(1'-sn-glycerol) = an S-1,2-diacyl-sn-glyceryl-L-cysteinyl-[prolipoprotein] + sn-glycerol 1-phosphate + H(+) [RHEA:56712]

Pathway: lipoprotein biosynthesis (diacylglyceryl transfer) (protein modification) in Alicyclobacillus tolerans.
